Clusters of the STRING functional association network
Organism: Xenopus tropicalis
Each line gives the genes, then the name.

afg3l1p, spg7, cldn15.2, fis1, marchf5, opa1, stoml2, phb2, dnm2, rhbdf2, dnm1l, mff, mief2, parl, stom, oma1, mfn1, rnpepl1-2, DNM3, afg3l2, pgam5, ei24-2, rhbdl2, ENSXETP00000045435, mfn2, yme1l1, hprt1, phb -> Mixed, incl. Mitochondrial protein processing, and Dynamin, GTPase
cldn15.2, fis1, marchf5, opa1, dnm2, dnm1l, mff, mief2, mfn1, rnpepl1-2, DNM3, pgam5, ei24-2, mfn2 -> Mixed, incl. Dynamin, GTPase, and Fzo-like conserved region
marchf5, opa1, mff, mief2, mfn1, mfn2 -> Mixed, incl. Fzo-like conserved region, and Dynamin family protein polymerization involved in membrane fission
uba52, rps19, rps3a, rps4x, rpl10, rpl30, rpl27, rpl26, rps12, rack1, rpl36 -> Mixed, incl. KOW, and Ribosomal protein L7Ae/L30e/S12e/Gadd45
afg3l1p, spg7, stoml2, phb2, stom, oma1, afg3l2, yme1l1, hprt1, phb -> Peptidase family M41, and Mitochondrial prohibitin complex
spg7, stoml2, phb2, afg3l2, phb -> Mitochondrial prohibitin complex, and m-AAA complex
tomm22, timm50, timm17a, timm21, tomm6, dnajc15, tomm5, dnajc19, timm23, romo1, TOMM40L, samm50, tomm70, LOC108645444, MTX3, timm8a, timm8b, tomm40, timm22, timm10, timm9, tomm20, timm44, TOMM7 -> Protein import into mitochondrial matrix, and Tim10/DDP family zinc finger
timm50, timm17a, timm21, dnajc15, dnajc19, timm23, romo1, timm8a, timm8b, timm22, timm10, timm9, timm44 -> TIM23 mitochondrial import inner membrane translocase complex, and Tim10/DDP family zinc finger
timm50, timm17a, timm21, timm23, timm44 -> TIM23 mitochondrial import inner membrane translocase complex
timm8a, timm8b, timm22, timm10, timm9 -> Tim10/DDP family zinc finger
tomm22, tomm6, tomm5, TOMM40L, samm50, tomm70, MTX3, tomm40, tomm20, TOMM7 -> Mitochondrial outer membrane translocase complex
tomm22, tomm70, tomm40, tomm20, TOMM7 -> Mitochondrial outer membrane translocase complex
immt, chchd6, apoo, apool, mtx2, chchd3 -> MICOS complex
ATP8, meak7, atp4a, tcirg1, atp4b, FAT3, atp6v0a2, atp6v1g3, dgkk, r3hcc1l, serinc1.1, atp6v1b1, LOC100486741, wdr7, atp6v1g2, atp6v1a, mosmo, atp6v1b2, atp6v1c1, atp6v1g1, atp6v1e1, krt12.3, ppa1, CNST, pitpnc1l, atp6v0a1, rnf157, ubxn11, atp6ap1.2, rogdi, PGPEP1L, slc36a1, atp6ap1l, atp6v1d, TBC1D25, LOC101732689, EBPL, DMXL1, atp6v0e1, atp6v0c, atp6v1h, ppa2, LOC100135382, lhpp, vma21, atp6v0a4, RNASEK, atp6ap2, atp6v0d1, atp6v1c2, wdr72, atp5f1a-2, MYO18A, LOC100487454, atp6v0b, dmxl2, atp6v0d2, LOC101733157 -> Mixed, incl. Proton-transporting V-type ATPase complex, and RAVE complex
ATP8, meak7, atp4a, tcirg1, atp4b, FAT3, atp6v0a2, atp6v1g3, atp6v1b1, wdr7, atp6v1g2, atp6v1a, atp6v1b2, atp6v1c1, atp6v1g1, atp6v1e1, ppa1, CNST, atp6v0a1, ubxn11, atp6ap1.2, rogdi, slc36a1, atp6ap1l, atp6v1d, TBC1D25, LOC101732689, EBPL, DMXL1, atp6v0e1, atp6v0c, atp6v1h, ppa2, LOC100135382, lhpp, vma21, atp6v0a4, RNASEK, atp6ap2, atp6v0d1, atp6v1c2, wdr72, LOC100487454, atp6v0b, dmxl2, atp6v0d2, LOC101733157 -> Proton-transporting V-type ATPase complex, and RAVE complex
ATP8, meak7, atp4a, tcirg1, atp4b, atp6v0a2, atp6v1g3, atp6v1b1, wdr7, atp6v1g2, atp6v1a, atp6v1b2, atp6v1c1, atp6v1g1, atp6v1e1, ppa1, CNST, atp6v0a1, ubxn11, atp6ap1.2, rogdi, atp6ap1l, atp6v1d, LOC101732689, DMXL1, atp6v0e1, atp6v0c, atp6v1h, ppa2, lhpp, atp6v0a4, RNASEK, atp6ap2, atp6v0d1, atp6v1c2, wdr72, LOC100487454, atp6v0b, dmxl2, atp6v0d2, LOC101733157 -> Proton-transporting V-type ATPase complex, and RAVE complex
ATP8, meak7, atp4a, tcirg1, atp4b, atp6v0a2, atp6v1g3, atp6v1b1, atp6v1g2, atp6v1a, atp6v1b2, atp6v1c1, atp6v1g1, atp6v1e1, ppa1, CNST, atp6v0a1, ubxn11, atp6ap1.2, atp6ap1l, atp6v1d, LOC101732689, atp6v0e1, atp6v0c, atp6v1h, ppa2, lhpp, atp6v0a4, RNASEK, atp6ap2, atp6v0d1, atp6v1c2, LOC100487454, atp6v0b, atp6v0d2, LOC101733157 -> Proton-transporting V-type ATPase complex, and Inorganic diphosphatase activity
tcirg1, atp6v0a2, atp6v1g3, atp6v1b1, atp6v1g2, atp6v1a, atp6v1b2, atp6v1c1, atp6v1g1, atp6v1e1, CNST, atp6v0a1, atp6ap1.2, atp6v1d, LOC101732689, atp6v0e1, atp6v0c, atp6v1h, atp6v0a4, RNASEK, atp6ap2, atp6v0d1, atp6v1c2, LOC100487454, atp6v0b, atp6v0d2, LOC101733157 -> Proton-transporting V-type ATPase complex
tcirg1, atp6v0a2, atp6v1b1, atp6v1a, atp6v1b2, atp6v1c1, atp6v1e1, atp6v0a1, atp6ap1.2, atp6v1d, LOC101732689, atp6v0e1, atp6v0c, atp6v1h, atp6v0a4, RNASEK, atp6ap2, atp6v0d1, LOC100487454, atp6v0b, atp6v0d2, LOC101733157 -> Proton-transporting V-type ATPase complex
atp6v1b1, atp6v1a, atp6v1b2, atp6v1c1, atp6v1e1, atp6v1d, LOC101732689, atp6v0e1, atp6v0c, atp6v1h, atp6v0a4, RNASEK, atp6ap2, atp6v0b, LOC101733157 -> ATPase-coupled ion transmembrane transporter activity
atp6v1b1, atp6v1a, atp6v1b2, atp6v1e1, atp6v1d, LOC101732689, atp6v0c, atp6v1h, atp6v0b, LOC101733157 -> Proton-transporting V-type ATPase, V1 domain, and ATP synthase subunit C
atp6v1e1, atp6v0c, atp6v1h, atp6v0b, LOC101733157 -> ATP synthase subunit C, and Proton-transporting two-sector ATPase complex, catalytic domain
tcirg1, atp6v0a2, atp6v0a1, atp6ap1.2, atp6v0d1, LOC100487454, atp6v0d2 -> V-type ATPase 116kDa subunit family  , and ATP synthase (C/AC39) subunit
atp4a, atp4b, ppa1, ppa2, lhpp -> Inorganic diphosphatase activity, and P-type proton-exporting transporter activity
wdr7, rogdi, DMXL1, wdr72, dmxl2 -> RAVE complex, and WD repeat
dgkk, r3hcc1l, serinc1.1, LOC100486741, mosmo, krt12.3, pitpnc1l, rnf157, PGPEP1L, atp5f1a-2, MYO18A -> Mostly uncharacterized, incl. Pyroglutamyl peptidase, and ATP synthase, alpha subunit, C-terminal
dgkk, LOC100486741, krt12.3, PGPEP1L, atp5f1a-2, MYO18A -> Mixed, incl. Pyroglutamyl peptidase, and ATP synthase, alpha subunit, C-terminal
rpl13, rpl36a, rpl29, rpl39, rps24, rps11, rps27l -> Mixed, incl. Ribosomal protein S17, and Zinc-binding ribosomal protein
r3hcc1l, serinc1.1, mosmo, pitpnc1l, rnf157 -> Mixed, incl. Serine incorporator (Serinc), and Phosphatidylinositol transfer protein
unc13d, fsd1l, adh4, mfsd4b, foxe1, sh3rf1, LOC100497753, paip2b, ndufa11, ZNF423, atp8b4 -> Mostly uncharacterized, incl. SH3RF1/SH3RF3, fourth SH3 domain, and Ataxin-2 C-terminal region
fsd1l, sh3rf1, paip2b, ZNF423, atp8b4 -> Mixed, incl. SH3RF1/SH3RF3, fourth SH3 domain, and Ataxin-2 C-terminal region
apoo-2, gemin4, ENSXETP00000004733, strap, gon4l, CASP8AP2, LOC100144954, sdr42e2, cramp1, ENSXETP00000023456, LOC594891, LSM11, GEMIN5, LOC496835, gyg1-2, ENSXETP00000033905, gemin8, npat, smn1, LOC101734016, hccs, GEMIN7, DDX20, kdm3a, gemin2, spata6l -> Mixed, incl. SMN complex, and U7 snRNA binding
apoo-2, gemin4, strap, LOC100144954, GEMIN5, LOC496835, gyg1-2, ENSXETP00000033905, gemin8, smn1, LOC101734016, GEMIN7, DDX20, kdm3a, gemin2, spata6l -> SMN complex, and RNA polymerase I complex
gemin4, strap, LOC100144954, GEMIN5, LOC496835, gemin8, smn1, GEMIN7, DDX20, gemin2, spata6l -> SMN complex
gemin4, GEMIN5, gemin8, GEMIN7, DDX20, gemin2 -> SMN complex
gon4l, CASP8AP2, sdr42e2, cramp1, LSM11, npat, hccs -> Mixed, incl. U7 snRNA binding, and Paired amphipathic helix repeat
marchf1, fam83c, uqcc1, atp2c2-2, btbd9, lyrm7, atpaf2, kif26b, samd11, zhx2, fam83a, TTC19, atpaf1, ofd1, uqcc3, dhx35, zhx3, rab5if, GGT7, COA4 -> Mixed, incl. Respiratory chain complex III assembly, and Proton-transporting ATP synthase complex assembly
fam83c, atp2c2-2, samd11, zhx2, fam83a, ofd1, dhx35, zhx3, rab5if, GGT7 -> Mixed, incl. FAM83, N-terminal, and Banded collagen fibril
zhx2, dhx35, zhx3, rab5if, GGT7 -> Mixed, incl. Banded collagen fibril, and Homez, homeobox domain
marchf1, uqcc1, btbd9, lyrm7, atpaf2, kif26b, TTC19, atpaf1, uqcc3, COA4 -> Respiratory chain complex III assembly, and Proton-transporting ATP synthase complex assembly
